A KEGG organism pathway
Organism: Roseiflexus castenholzii (Prokaryotes > Bacteria > Chloroflexota > Roseiflexus)
Derived from the reference map by orthology, which does not show that the pathway is active here.

## Reactions
3-Chloro-2-methyldienelactone => 3-Chloro-2-methylmaleylacetate. 3-Chloro-2-methyldienelactone + H2O <=> 3-Chloro-2-methylmaleylacetate (R09220, EC 3.1.1.45). Catalysed by carboxymethylenebutenolidase: Rcas_2198.
2-Chloro-5-methyl-cis-dienelactone => 2-Chloro-5-methylmaleylacetate. 2-Chloro-5-methyl-cis-dienelactone + H2O <=> 2-Chloro-5-methylmaleylacetate (R09222, EC 3.1.1.45). Catalysed by carboxymethylenebutenolidase: Rcas_2198.

## Compounds on the reference map, across all species
Succinyl-CoA; 4-Hydroxybenzoate; Benzoate; 3,4-Dihydroxybenzoate; Benzaldehyde; Benzoyl-CoA; Benzyl alcohol; 3-Hydroxybenzoate; 4-Hydroxybenzaldehyde; Toluene; 3-Cresol; 4-Cresol; o-Cresol; 4-Sulfobenzoate; 2,3-Dihydroxytoluene; 3-Hydroxybenzaldehyde; 3-Hydroxybenzyl alcohol; 3-Methyl-cis,cis-hexadienedioate; 3-Methylmuconolactone; 4-Methylmuconolactone; Toluene-cis-dihydrodiol; Toluene-4-sulfonate; 4-Sulfobenzyl alcohol; 4-Sulfobenzaldehyde; 4-Methylcatechol; Benzylsuccinate; Benzylsuccinyl-CoA; E-Phenylitaconyl-CoA; (2S)-[(R)-Hydroxy(phenyl)methyl]succinyl-CoA; (S)-2-Benzoylsuccinyl-CoA; 2,4-Dimethylphenol; 2,4-Dichlorotoluene; 4,6-Dichloro-3-methyl-cis-1,2-dihydroxycyclohexa-3,5-diene; 4,6-Dichloro-3-methylcatechol; 3,5-Dichloro-2-methylmuconate; 2-Chloro-5-methyl-cis-dienelactone; 2-Chloro-5-methylmaleylacetate; 5-Methylmaleylacetate; 2-Methyl-3-oxoadipate; 3,5-Dichloro-2-methylmuconolactone; 3-Chloro-2-methyldienelactone; 3-Chloro-2-methylmaleylacetate; 4-Methyl-3-oxoadipate-enol-lactone; 4-Methyl-3-oxoadipate; 4-Hydroxy-3-methylbenzaldehyde; 4-Hydroxy-3-methylbenzoate; 4-Hydroxyisophthalate

The pathway described above: Toluene degradation - Roseiflexus castenholzii
KEGG pathway rca00623
Class: Metabolism > Xenobiotics biodegradation and metabolism

## Related pathways
Benzoate degradation; Xylene degradation
